One subsystem of Gut microbiome atlas model msp_1695, a genome-scale metabolic model of unclassified Clostridiales 2 (metagenomic species pangenome msp_1695): 10 reactions.
The model file names no subsystems; reactions are grouped by the subsystem or pathway that their identifiers have in BiGG, VMH, KEGG or MetaCyc, so a group may be only a fragment of its pathway.

- CTP + Neu5Ac -> PPi + CMP-N-acetylneuraminate in the cytosol. CTP:N-acylneuraminate cytidylyltransferase (EC 2.7.7.43), no gene assigned.
- H2O + N-Acetyl-D-glucosamine 6-phosphate -> Acetate + D-Glucosamine phosphate in the cytosol. N-Acetyl-D-glucosamine-6-phosphate amidohydrolase (EC 3.5.1.25), no gene assigned.
- D-Glucosamine1-phosphate <-> D-Glucosamine phosphate in the cytosol. D-Glucosamine 1-phosphate 1,6-phosphomutase (EC 5.4.2.10, 5.4.2.2), no gene assigned.
- CTP + NeuNGc -> PPi + CMP-NeuNGc in the cytosol. CTP:N-acylneuraminate cytidylyltransferase (EC 2.7.7.43), no gene assigned.
- Acetyl-CoA + D-Glucosamine1-phosphate -> CoA + H+ + N-Acetyl-D-glucosamine1-phosphate in the cytosol. Acetyl-CoA:D-glucosamine-1-phosphate N-acetyltransferase (EC 2.3.1.157, 2.3.1.4), no gene assigned.
- UTP + N-Acetyl-D-glucosamine1-phosphate <-> PPi + UDP-N-acetylglucosamine in the cytosol. UTP:N-acetyl-alpha-D-glucosamine-1-phosphate uridylyltransferase (EC 2.7.7.23), no gene assigned.
- H2O + 2 NAD + UDP-N-acetylglucosamine -> 2 NADH + 3 H+ + UDP-N-acetyl-D-glucosaminouronate in the cytosol. UDP-N-acetyl-D-glucosamine:NAD+ 6-oxidoreductase (EC 1.1.1.136), no gene assigned.
- UDP-N-acetylglucosamine + Phosphoenolpyruvate <-> Phosphate + H+ + UDP-N-acetylglucosamine enolpyruvate in the cytosol. Phosphoenolpyruvate:UDP-N-acetyl-D-glucosamine (EC 2.5.1.7), no gene assigned.
- NADH + H+ + UDP-N-acetylglucosamine enolpyruvate -> NAD + UDP-MurNAc in the cytosol. UDP-N-acetylmuramate:NADP+ oxidoreductase (EC 1.1.1.158), no gene assigned.
- NADPH + H+ + UDP-N-acetylglucosamine enolpyruvate -> NADP + UDP-MurNAc in the cytosol. UDP-N-acetylmuramate:NADP+ oxidoreductase (EC 1.1.1.158), no gene assigned.

Subsystem: Amino sugar and nucleotide sugar metabolism